External stimuli response > damage
Beta vulgaris subsp. vulgaris, MapMan bin assignment (MapMan store resource 534)

Identifier: 26.8
Parent bin: External stimuli response
Child terms with annotated genes: External stimuli response > damage > elicitor peptide precursor (proPEP) (3); External stimuli response > damage > Pep-elicitor peptide receptor kinase (PEPR) (2)

External stimuli response > damage > elicitor peptide precursor (proPEP) (3):
- bv1_021450_pxzj
- bv6_139350_iwuj
- bv7_174100_nxfd

External stimuli response > damage > Pep-elicitor peptide receptor kinase (PEPR) (2):
- bv8_188990_ghuf
- bv4_074780_twop
